UMP biosynthesis via de novo pathway in Deinococcus humi

Class: Pyrimidine metabolism. Proteins placed by automatic annotation (unreviewed entries).

Sub-pathway: (S)-dihydroorotate from bicarbonate
Step 1 of 3: carbamoyl-phosphate synthase (glutamine-hydrolyzing) (EC 6.3.5.5); glutaminase (EC 3.5.1.2). Genes: carA (HNQ08_002321, A0A7W8NFY2)
  hydrogencarbonate + L-glutamine + 2 ATP + H2O = carbamoyl phosphate + L-glutamate + 2 ADP + phosphate + 2 H(+) [RHEA:18633]
  L-glutamine + H2O = L-glutamate + NH4(+) [RHEA:15889]
Step 1 of 3: carbamoyl-phosphate synthase (glutamine-hydrolyzing) (EC 6.3.5.5); carbamoyl-phosphate synthase (ammonia) (EC 6.3.4.16). Genes: carB (HNQ08_000521, A0A7W8JR74)
  hydrogencarbonate + L-glutamine + 2 ATP + H2O = carbamoyl phosphate + L-glutamate + 2 ADP + phosphate + 2 H(+) [RHEA:18633]
  hydrogencarbonate + NH4(+) + 2 ATP = carbamoyl phosphate + 2 ADP + phosphate + 2 H(+) [RHEA:18029]
Step 2 of 3: aspartate carbamoyltransferase (EC 2.1.3.2). Genes: pyrB (HNQ08_003396, A0A7W8NGZ0)
  carbamoyl phosphate + L-aspartate = N-carbamoyl-L-aspartate + phosphate + H(+) [RHEA:20013]
Step 3 of 3: dihydroorotase (EC 3.5.2.3). Genes: pyrC (HNQ08_003422, A0A7W8JZ24)
  (S)-dihydroorotate + H2O = N-carbamoyl-L-aspartate + H(+) [RHEA:24296]

Sub-pathway: orotate from (S)-dihydroorotate (quinone route)
Step 1 of 1: dihydroorotate dehydrogenase (quinone) (EC 1.3.5.2). Genes: pyrD (HNQ08_001752, A0A7W8NG63)
  (S)-dihydroorotate + a quinone = orotate + a quinol [RHEA:30187]

Sub-pathway: UMP from orotate
Step 1 of 2: orotate phosphoribosyltransferase (EC 2.4.2.10). Genes: pyrE (HNQ08_001005, A0A7W8NDS2)
  orotidine 5'-phosphate + diphosphate = orotate + 5-phospho-alpha-D-ribose 1-diphosphate [RHEA:10380]
Step 2 of 2: orotidine-5'-phosphate decarboxylase (EC 4.1.1.23). Genes: pyrF (HNQ08_003348, A0A7W8JWF6)
  orotidine 5'-phosphate + H(+) = UMP + CO2 [RHEA:11596]
